Glyoxylate cycle in Nonlabens spongiae

Class: Carbohydrate metabolism. Proteins placed by automatic annotation (unreviewed entries).

Sub-pathway: (S)-malate from isocitrate
Step 2 of 2: malate synthase (EC 2.3.3.9). Genes: BST97_10095 (A0A1W6ML31)
  glyoxylate + acetyl-CoA + H2O = (S)-malate + CoA + H(+) [RHEA:18181]
